Tricarboxylic acid cycle in Natribacillus halophilus

Class: Carbohydrate metabolism. Proteins placed by automatic annotation (unreviewed entries).

Sub-pathway: (S)-malate from fumarate
Step 1 of 1: fumarate hydratase (EC 4.2.1.2). Genes: fumC (SAMN04488123_10342, A0A1G8LF62)
  (S)-malate = fumarate + H2O [RHEA:12460]

Sub-pathway: isocitrate from oxaloacetate
Step 1 of 2: citrate synthase (unknown stereospecificity) (EC 2.3.3.16); citrate (Si)-synthase (EC 2.3.3.1). Genes: SAMN04488123_1063 (A0A1G8NBS5), SAMN04488123_11086 (A0A1G8Q3D7)
  oxaloacetate + acetyl-CoA + H2O = citrate + CoA + H(+) [RHEA:16845]
Step 2 of 2: aconitate hydratase (EC 4.2.1.3). Genes: SAMN04488123_1023 (A0A1G8KBG4), SAMN04488123_1294 (A0A1G8SIH7)
  citrate = D-threo-isocitrate [RHEA:10336]

Sub-pathway: succinate from succinyl-CoA (ligase route)
Step 1 of 1: succinate--CoA ligase (ADP-forming) (EC 6.2.1.5); succinate--CoA ligase (GDP-forming) (EC 6.2.1.4). Genes: sucD (SAMN04488123_1095, A0A1G8PLN4), sucC (SAMN04488123_1094, A0A1G8PME7)
  succinate + ATP + CoA = succinyl-CoA + ADP + phosphate [RHEA:17661]
  GTP + succinate + CoA = succinyl-CoA + GDP + phosphate [RHEA:22120]
